MapMan bin: Cell wall organisation > sporopollenin > exine wall formation > exine patterning factor (DEX1)
Species: Tripterygium wilfordii
Database: MapMan bin assignment (PLAZA 5.0)
Identifier: 21.8.3.1
Parent bin: Cell wall organisation > sporopollenin > exine wall formation

Genes assigned to this bin (2):
- TWI77G0827
- TWI74G1595
